Pathway: Protein export - Corynebacterium appendicis
KEGG pathway capp03060
Organism: Corynebacterium appendicis (Prokaryotes > Bacteria > Actinomycetota > Corynebacterium)
Projected from a reference pathway through KEGG orthologs, so not all of it need apply to this organism.
Class: Genetic Information Processing > Folding, sorting and degradation

The protein export is the active transport of proteins from the cytoplasm to the exterior of the cell, or to the periplasmic compartment in Gram-negative bacteria. The sec dependent pathway is the general protein export system that transports newly synthesized proteins into or across the cell membrane. The translocation channel is formed from a conserved trimeric membrane protein complex, called the Sec61/SecY complex. The twin-arginine translocation (Tat) pathway is another protein transport system that transports folded proteins in bacteria, archaea, and chloroplasts. Many Tat systems comprise three functionally different membrane proteins, TatA, TatB, and TatC, but TatA and TatE seem to have overlapping functions, with TatA having by far the more important role.

Genes
  CAPP_02550: preprotein translocase subunit SecA [K03070; EC 7.4.2.8]
  CAPP_05820: preprotein translocase subunit SecA [K03070; EC 7.4.2.8]
  CAPP_06680: preprotein translocase subunit SecD [K03072]
  CAPP_01355: preprotein translocase subunit SecE [K03073]
  CAPP_06675: preprotein translocase subunit SecF [K03074]
  CAPP_06305: preprotein translocase subunit SecG [K03075]
  CAPP_01730: preprotein translocase subunit SecY [K03076]
  lepB (CAPP_07475): Signal peptidase I [K03100; EC 3.4.21.89]
  lspA (CAPP_07815): Lipoprotein signal peptidase [K03101; EC 3.4.23.36]
  ffh (CAPP_07510): Signal recognition particle protein [K03106; EC 3.6.5.4]
  ftsY (CAPP_07530): fused signal recognition particle receptor [K03110]
  tatAy (CAPP_05955): sec-independent protein translocase protein TatA [K03116]
  tatB (CAPP_04505): sec-independent protein translocase protein TatB [K03117]
  tatC (CAPP_05950): sec-independent protein translocase protein TatC [K03118]
  CAPP_06685: preprotein translocase subunit YajC [K03210]
  misCA (CAPP_10785): YidC/Oxa1 family membrane protein insertase [K03217]
  yidC (CAPP_11195): YidC/Oxa1 family membrane protein insertase [K03217]
